Pyrimidine biosynthesis in Pseudoclavibacter Marseille-Q3772

Genome GCF_916618895.1 (Actinomycetota); 9 of 10 orthologous groups present.

- PyrB, Asparta (COG0540; Hte carbamoyltransferase, catalytic subunit): LG370_RS02255 (WP_225751217.1, 315 aa)
- AllB, Dihydroorotase (COG0044; EC 3.5.2.3): LG370_RS02250 (WP_225751216.1, 439 aa)
  (S)-dihydroorotate + H2O = N-carbamoyl-L-aspartate + H(+)
- PyrD, Dihydroorotate dehydrogenase (COG0167; EC 1.3.5.2): LG370_RS02665 (WP_225751285.1, 354 aa)
  (S)-dihydroorotate + a quinone = orotate + a quinol
- PyrE, Orotate phosphoribosyltransferase (COG0461; EC 2.4.2.10): LG370_RS05925 (WP_225751864.1, 184 aa)
  orotidine 5'-phosphate + diphosphate = orotate + 5-phospho-alpha-D-ribose 1-diphosphate
- PyrF, Orotidine-5'-phosphate decarboxylase (COG0284; EC 4.1.1.23): LG370_RS02230 (WP_225751212.1, 293 aa)
  orotidine 5'-phosphate + H(+) = UMP + CO2
- Adk, Adenylate kinase (COG0563; EC 2.7.4.3): LG370_RS08295 (WP_225752283.1, 195 aa)
  AMP + ATP = 2 ADP
- PyrH, Uridylate kinase (COG0528; EC 2.7.4.22): LG370_RS04420 (WP_225751596.1, 243 aa)
  UMP + ATP = UDP + ADP
- Ndk, Nucleoside diphosphate kinase (COG0105; EC 2.7.4.6): LG370_RS03770 (WP_225751484.1, 137 aa)
  (1) a ribonucleoside 5'-diphosphate + ATP = a ribonucleoside 5'-triphosphate + ADP. (2) a 2'-deoxyribonucleoside 5'-diphosphate + ATP = a 2'-deoxyribonucleoside 5'-triphosphate + ADP
- PyrG, CTP synthase (UTP-ammonia lyase) (COG0504; EC 6.3.4.2): LG370_RS03010 (WP_225751349.1, 573 aa)
  UTP + L-glutamine + ATP + H2O = CTP + L-glutamate + ADP + phosphate + 2 H(+)
Not found in this genome: PyrC (COG0418)
